Regulon: gene08479-v1.0-hybrid targets
Species: Fragaria vesca
Database: PlantRegMap
Method: promoter motif matches that lie in conserved elements or pass the FunTFBS conservation filter

Targets with a functional binding site (FunTFBS) (268):
gene00738-v1.0-hybrid, gene00752-v1.0-hybrid, gene00806-v1.0-hybrid, gene00826-v1.0-hybrid, gene01052-v1.0-hybrid, gene01203-v1.0-hybrid, gene01235-v1.0-hybrid, gene01326-v1.0-hybrid, gene01561-v1.0-hybrid, gene01569-v1.0-hybrid, gene01861-v1.0-hybrid, gene02048-v1.0-hybrid, gene02141-v1.0-hybrid, gene02254-v1.0-hybrid, gene02450-v1.0-hybrid, gene02497-v1.0-hybrid, gene02498-v1.0-hybrid, gene02513-v1.0-hybrid, gene02558-v1.0-hybrid, gene02672-v1.0-hybrid, gene02684-v1.0-hybrid, gene03061-v1.0-hybrid, gene03062-v1.0-hybrid, gene03431-v1.0-hybrid, gene03445-v1.0-hybrid,
gene03563-v1.0-hybrid, gene03571-v1.0-hybrid, gene03575-v1.0-hybrid, gene03806-v1.0-hybrid, gene03815-v1.0-hybrid, gene03876-v1.0-hybrid, gene03913-v1.0-hybrid, gene03914-v1.0-hybrid, gene04306-v1.0-hybrid, gene04372-v1.0-hybrid, gene04441-v1.0-hybrid, gene04506-v1.0-hybrid, gene04555-v1.0-hybrid, gene04842-v1.0-hybrid, gene04941-v1.0-hybrid, gene05400-v1.0-hybrid, gene05537-v1.0-hybrid, gene05598-v1.0-hybrid, gene05698-v1.0-hybrid, gene05792-v1.0-hybrid, gene05826-v1.0-hybrid, gene05978-v1.0-hybrid, gene06313-v1.0-hybrid, gene06318-v1.0-hybrid, gene06334-v1.0-hybrid,
gene06359-v1.0-hybrid, gene06514-v1.0-hybrid, gene06637-v1.0-hybrid, gene07058-v1.0-hybrid, gene07426-v1.0-hybrid, gene07742-v1.0-hybrid, gene07900-v1.0-hybrid, gene07923-v1.0-hybrid, gene08243-v1.0-hybrid, gene08374-v1.0-hybrid, gene08375-v1.0-hybrid, gene08575-v1.0-hybrid, gene08663-v1.0-hybrid, gene08720-v1.0-hybrid, gene08741-v1.0-hybrid, gene08786-v1.0-hybrid, gene08861-v1.0-hybrid, gene08917-v1.0-hybrid, gene09186-v1.0-hybrid, gene09201-v1.0-hybrid, gene09202-v1.0-hybrid, gene09537-v1.0-hybrid, gene09606-v1.0-hybrid, gene09641-v1.0-hybrid, gene09805-v1.0-hybrid,
gene10107-v1.0-hybrid, gene10243-v1.0-hybrid, gene10283-v1.0-hybrid, gene10581-v1.0-hybrid, gene10584-v1.0-hybrid, gene10668-v1.0-hybrid, gene10772-v1.0-hybrid, gene11108-v1.0-hybrid, gene11354-v1.0-hybrid, gene11422-v1.0-hybrid, gene11482-v1.0-hybrid, gene11483-v1.0-hybrid, gene11520-v1.0-hybrid, gene11686-v1.0-hybrid, gene11697-v1.0-hybrid, gene11817-v1.0-hybrid, gene11887-v1.0-hybrid, gene12043-v1.0-hybrid, gene12044-v1.0-hybrid, gene12046-v1.0-hybrid, gene12049-v1.0-hybrid, gene12050-v1.0-hybrid, gene12069-v1.0-hybrid, gene12076-v1.0-hybrid, gene12113-v1.0-hybrid,
gene12115-v1.0-hybrid, gene12144-v1.0-hybrid, gene12251-v1.0-hybrid, gene12293-v1.0-hybrid, gene12375-v1.0-hybrid, gene12492-v1.0-hybrid, gene12586-v1.0-hybrid, gene13225-v1.0-hybrid, gene13254-v1.0-hybrid, gene13349-v1.0-hybrid, gene13610-v1.0-hybrid, gene13826-v1.0-hybrid, gene13903-v1.0-hybrid, gene14090-v1.0-hybrid, gene14403-v1.0-hybrid, gene14537-v1.0-hybrid, gene14546-v1.0-hybrid, gene14549-v1.0-hybrid, gene14609-v1.0-hybrid, gene14646-v1.0-hybrid, gene14915-v1.0-hybrid, gene15051-v1.0-hybrid, gene15269-v1.0-hybrid, gene15381-v1.0-hybrid, gene15458-v1.0-hybrid,
gene15603-v1.0-hybrid, gene16011-v1.0-hybrid, gene16137-v1.0-hybrid, gene16237-v1.0-hybrid, gene16338-v1.0-hybrid, gene16362-v1.0-hybrid, gene16431-v1.0-hybrid, gene16497-v1.0-hybrid, gene16505-v1.0-hybrid, gene16564-v1.0-hybrid, gene16572-v1.0-hybrid, gene16623-v1.0-hybrid, gene16702-v1.0-hybrid, gene17000-v1.0-hybrid, gene17011-v1.0-hybrid, gene17041-v1.0-hybrid, gene17078-v1.0-hybrid, gene17084-v1.0-hybrid, gene17111-v1.0-hybrid, gene17124-v1.0-hybrid, gene17413-v1.0-hybrid, gene17561-v1.0-hybrid, gene17714-v1.0-hybrid, gene17836-v1.0-hybrid, gene18087-v1.0-hybrid,
gene18334-v1.0-hybrid, gene18450-v1.0-hybrid, gene18473-v1.0-hybrid, gene18626-v1.0-hybrid, gene19107-v1.0-hybrid, gene19322-v1.0-hybrid, gene19601-v1.0-hybrid, gene19750-v1.0-hybrid, gene19837-v1.0-hybrid, gene19838-v1.0-hybrid, gene20016-v1.0-hybrid, gene20018-v1.0-hybrid, gene20381-v1.0-hybrid, gene20423-v1.0-hybrid, gene20435-v1.0-hybrid, gene20505-v1.0-hybrid, gene20592-v1.0-hybrid, gene20793-v1.0-hybrid, gene20913-v1.0-hybrid, gene20914-v1.0-hybrid, gene21025-v1.0-hybrid, gene21155-v1.0-hybrid, gene21164-v1.0-hybrid, gene21265-v1.0-hybrid, gene21305-v1.0-hybrid,
gene21741-v1.0-hybrid, gene22168-v1.0-hybrid, gene22315-v1.0-hybrid, gene22316-v1.0-hybrid, gene22409-v1.0-hybrid, gene22427-v1.0-hybrid, gene22467-v1.0-hybrid, gene22786-v1.0-hybrid, gene22930-v1.0-hybrid, gene23549-v1.0-hybrid, gene23640-v1.0-hybrid, gene23871-v1.0-hybrid, gene24044-v1.0-hybrid, gene24219-v1.0-hybrid, gene24458-v1.0-hybrid, gene24490-v1.0-hybrid, gene24654-v1.0-hybrid, gene24707-v1.0-hybrid, gene24807-v1.0-hybrid, gene24808-v1.0-hybrid, gene24823-v1.0-hybrid, gene24894-v1.0-hybrid, gene24932-v1.0-hybrid, gene25122-v1.0-hybrid, gene25400-v1.0-hybrid,
gene25478-v1.0-hybrid, gene25507-v1.0-hybrid, gene25633-v1.0-hybrid, gene25643-v1.0-hybrid, gene25656-v1.0-hybrid, gene25675-v1.0-hybrid, gene25809-v1.0-hybrid, gene25920-v1.0-hybrid, gene26054-v1.0-hybrid, gene26055-v1.0-hybrid, gene26103-v1.0-hybrid, gene26286-v1.0-hybrid, gene26367-v1.0-hybrid, gene26435-v1.0-hybrid, gene26719-v1.0-hybrid, gene26862-v1.0-hybrid, gene26946-v1.0-hybrid, gene27084-v1.0-hybrid, gene27400-v1.0-hybrid, gene27406-v1.0-hybrid, gene27601-v1.0-hybrid, gene27778-v1.0-hybrid, gene27879-v1.0-hybrid, gene27916-v1.0-hybrid, gene28393-v1.0-hybrid,
gene28661-v1.0-hybrid, gene28703-v1.0-hybrid, gene28871-v1.0-hybrid, gene29007-v1.0-hybrid, gene29043-v1.0-hybrid, gene29097-v1.0-hybrid, gene29135-v1.0-hybrid, gene29146-v1.0-hybrid, gene29369-v1.0-hybrid, gene29392-v1.0-hybrid, gene29558-v1.0-hybrid, gene29725-v1.0-hybrid, gene30039-v1.0-hybrid, gene30204-v1.0-hybrid, gene30241-v1.0-hybrid, gene30265-v1.0-hybrid, gene30399-v1.0-hybrid, gene30401-v1.0-hybrid, gene30522-v1.0-hybrid, gene30694-v1.0-hybrid, gene30766-v1.0-hybrid, gene30852-v1.0-hybrid, gene31658-v1.0-hybrid, gene31855-v1.0-hybrid, gene31856-v1.0-hybrid,
gene31880-v1.0-hybrid, gene31984-v1.0-hybrid, gene31985-v1.0-hybrid, gene32119-v1.0-hybrid, gene32139-v1.0-hybrid, gene32255-v1.0-hybrid, gene32457-v1.0-hybrid, gene32516-v1.0-hybrid, gene32675-v1.0-hybrid, gene32700-v1.0-hybrid, gene33403-v1.0-hybrid, gene33942-v1.0-hybrid, gene34325-v1.0-hybrid, gene34335-v1.0-hybrid, gene34362-v1.0-hybrid, gene34595-v1.0-hybrid, gene34744-v1.0-hybrid, gene34920-v1.0-hybrid

Targets with a motif in a conserved element (925):
gene00139-v1.0-hybrid gene00228-v1.0-hybrid gene00293-v1.0-hybrid gene00353-v1.0-hybrid gene00388-v1.0-hybrid gene00472-v1.0-hybrid gene00534-v1.0-hybrid gene00535-v1.0-hybrid gene00583-v1.0-hybrid gene00598-v1.0-hybrid gene00602-v1.0-hybrid gene00628-v1.0-hybrid gene00640-v1.0-hybrid gene00692-v1.0-hybrid gene00693-v1.0-hybrid gene00732-v1.0-hybrid gene00744-v1.0-hybrid gene00769-v1.0-hybrid gene00784-v1.0-hybrid gene00818-v1.0-hybrid gene00866-v1.0-hybrid gene00876-v1.0-hybrid gene00881-v1.0-hybrid gene00914-v1.0-hybrid gene00970-v1.0-hybrid
gene00971-v1.0-hybrid gene01041-v1.0-hybrid gene01042-v1.0-hybrid gene01163-v1.0-hybrid gene01168-v1.0-hybrid gene01281-v1.0-hybrid gene01328-v1.0-hybrid gene01355-v1.0-hybrid gene01492-v1.0-hybrid gene01528-v1.0-hybrid gene01546-v1.0-hybrid gene01612-v1.0-hybrid gene01626-v1.0-hybrid gene01667-v1.0-hybrid gene01669-v1.0-hybrid gene01715-v1.0-hybrid gene01761-v1.0-hybrid gene01769-v1.0-hybrid gene01804-v1.0-hybrid gene01821-v1.0-hybrid gene01890-v1.0-hybrid gene01987-v1.0-hybrid gene02018-v1.0-hybrid gene02038-v1.0-hybrid gene02044-v1.0-hybrid
gene02045-v1.0-hybrid gene02046-v1.0-hybrid gene02093-v1.0-hybrid gene02202-v1.0-hybrid gene02206-v1.0-hybrid gene02236-v1.0-hybrid gene02257-v1.0-hybrid gene02268-v1.0-hybrid gene02308-v1.0-hybrid gene02340-v1.0-hybrid gene02387-v1.0-hybrid gene02397-v1.0-hybrid gene02447-v1.0-hybrid gene02449-v1.0-hybrid gene02456-v1.0-hybrid gene02470-v1.0-hybrid gene02485-v1.0-hybrid gene02486-v1.0-hybrid gene02520-v1.0-hybrid gene02534-v1.0-hybrid gene02563-v1.0-hybrid gene02616-v1.0-hybrid gene02671-v1.0-hybrid gene02673-v1.0-hybrid gene02689-v1.0-hybrid
gene02700-v1.0-hybrid gene02705-v1.0-hybrid gene02783-v1.0-hybrid gene03029-v1.0-hybrid gene03069-v1.0-hybrid gene03179-v1.0-hybrid gene03199-v1.0-hybrid gene03204-v1.0-hybrid gene03213-v1.0-hybrid gene03232-v1.0-hybrid gene03276-v1.0-hybrid gene03278-v1.0-hybrid gene03279-v1.0-hybrid gene03324-v1.0-hybrid gene03403-v1.0-hybrid gene03406-v1.0-hybrid gene03427-v1.0-hybrid gene03433-v1.0-hybrid gene03439-v1.0-hybrid gene03493-v1.0-hybrid gene03585-v1.0-hybrid gene03698-v1.0-hybrid gene03703-v1.0-hybrid gene03708-v1.0-hybrid gene03756-v1.0-hybrid
gene03793-v1.0-hybrid gene03845-v1.0-hybrid gene03877-v1.0-hybrid gene03888-v1.0-hybrid gene03969-v1.0-hybrid gene04185-v1.0-hybrid gene04197-v1.0-hybrid gene04260-v1.0-hybrid gene04271-v1.0-hybrid gene04384-v1.0-hybrid gene04385-v1.0-hybrid gene04392-v1.0-hybrid gene04414-v1.0-hybrid gene04420-v1.0-hybrid gene04433-v1.0-hybrid gene04448-v1.0-hybrid gene04458-v1.0-hybrid gene04462-v1.0-hybrid gene04472-v1.0-hybrid gene04480-v1.0-hybrid gene04481-v1.0-hybrid gene04538-v1.0-hybrid gene04544-v1.0-hybrid gene04784-v1.0-hybrid gene04786-v1.0-hybrid
gene04790-v1.0-hybrid gene04857-v1.0-hybrid gene04870-v1.0-hybrid gene04871-v1.0-hybrid gene04896-v1.0-hybrid gene04901-v1.0-hybrid gene04902-v1.0-hybrid gene04946-v1.0-hybrid gene05024-v1.0-hybrid gene05028-v1.0-hybrid gene05076-v1.0-hybrid gene05093-v1.0-hybrid gene05104-v1.0-hybrid gene05110-v1.0-hybrid gene05153-v1.0-hybrid gene05157-v1.0-hybrid gene05174-v1.0-hybrid gene05182-v1.0-hybrid gene05183-v1.0-hybrid gene05280-v1.0-hybrid gene05285-v1.0-hybrid gene05304-v1.0-hybrid gene05340-v1.0-hybrid gene05344-v1.0-hybrid gene05358-v1.0-hybrid
gene05532-v1.0-hybrid gene05549-v1.0-hybrid gene05550-v1.0-hybrid gene05608-v1.0-hybrid gene05614-v1.0-hybrid gene05673-v1.0-hybrid gene05693-v1.0-hybrid gene05765-v1.0-hybrid gene05781-v1.0-hybrid gene05794-v1.0-hybrid gene05837-v1.0-hybrid gene05923-v1.0-hybrid gene05924-v1.0-hybrid gene06018-v1.0-hybrid gene06045-v1.0-hybrid gene06063-v1.0-hybrid gene06114-v1.0-hybrid gene06115-v1.0-hybrid gene06142-v1.0-hybrid gene06331-v1.0-hybrid gene06357-v1.0-hybrid gene06374-v1.0-hybrid gene06384-v1.0-hybrid gene06451-v1.0-hybrid gene06516-v1.0-hybrid
gene06517-v1.0-hybrid gene06534-v1.0-hybrid gene06540-v1.0-hybrid gene06553-v1.0-hybrid gene06570-v1.0-hybrid gene06588-v1.0-hybrid gene06643-v1.0-hybrid gene06693-v1.0-hybrid gene06696-v1.0-hybrid gene06719-v1.0-hybrid gene06733-v1.0-hybrid gene06837-v1.0-hybrid gene07328-v1.0-hybrid gene07419-v1.0-hybrid gene07441-v1.0-hybrid gene07504-v1.0-hybrid gene07560-v1.0-hybrid gene07597-v1.0-hybrid gene07616-v1.0-hybrid gene07619-v1.0-hybrid gene07656-v1.0-hybrid gene07687-v1.0-hybrid gene07688-v1.0-hybrid gene07703-v1.0-hybrid gene07892-v1.0-hybrid
gene07912-v1.0-hybrid gene07939-v1.0-hybrid gene07959-v1.0-hybrid gene07968-v1.0-hybrid gene07978-v1.0-hybrid gene07982-v1.0-hybrid gene08000-v1.0-hybrid gene08042-v1.0-hybrid gene08048-v1.0-hybrid gene08049-v1.0-hybrid gene08075-v1.0-hybrid gene08077-v1.0-hybrid gene08098-v1.0-hybrid gene08120-v1.0-hybrid gene08188-v1.0-hybrid gene08293-v1.0-hybrid gene08349-v1.0-hybrid gene08363-v1.0-hybrid gene08364-v1.0-hybrid gene08365-v1.0-hybrid gene08371-v1.0-hybrid gene08415-v1.0-hybrid gene08416-v1.0-hybrid gene08452-v1.0-hybrid gene08473-v1.0-hybrid
gene08474-v1.0-hybrid gene08489-v1.0-hybrid gene08493-v1.0-hybrid gene08519-v1.0-hybrid gene08541-v1.0-hybrid gene08542-v1.0-hybrid gene08580-v1.0-hybrid gene08591-v1.0-hybrid gene08599-v1.0-hybrid gene08600-v1.0-hybrid gene08682-v1.0-hybrid gene08695-v1.0-hybrid gene08730-v1.0-hybrid gene08731-v1.0-hybrid gene08737-v1.0-hybrid gene08740-v1.0-hybrid gene08770-v1.0-hybrid gene08771-v1.0-hybrid gene08773-v1.0-hybrid gene08900-v1.0-hybrid gene08913-v1.0-hybrid gene08948-v1.0-hybrid gene09015-v1.0-hybrid gene09020-v1.0-hybrid gene09028-v1.0-hybrid
gene09037-v1.0-hybrid gene09076-v1.0-hybrid gene09134-v1.0-hybrid gene09174-v1.0-hybrid gene09209-v1.0-hybrid gene09231-v1.0-hybrid gene09239-v1.0-hybrid gene09248-v1.0-hybrid gene09275-v1.0-hybrid gene09297-v1.0-hybrid gene09326-v1.0-hybrid gene09338-v1.0-hybrid gene09384-v1.0-hybrid gene09385-v1.0-hybrid gene09392-v1.0-hybrid gene09397-v1.0-hybrid gene09409-v1.0-hybrid gene09494-v1.0-hybrid gene09525-v1.0-hybrid gene09542-v1.0-hybrid gene09547-v1.0-hybrid gene09563-v1.0-hybrid gene09578-v1.0-hybrid gene09625-v1.0-hybrid gene09673-v1.0-hybrid
gene09681-v1.0-hybrid gene09724-v1.0-hybrid gene09755-v1.0-hybrid gene09811-v1.0-hybrid gene09854-v1.0-hybrid gene09862-v1.0-hybrid gene10055-v1.0-hybrid gene10130-v1.0-hybrid gene10138-v1.0-hybrid gene10164-v1.0-hybrid gene10174-v1.0-hybrid gene10252-v1.0-hybrid gene10268-v1.0-hybrid gene10273-v1.0-hybrid gene10353-v1.0-hybrid gene10457-v1.0-hybrid gene10508-v1.0-hybrid gene10576-v1.0-hybrid gene10624-v1.0-hybrid gene10630-v1.0-hybrid gene10631-v1.0-hybrid gene10687-v1.0-hybrid gene10699-v1.0-hybrid gene10752-v1.0-hybrid gene10808-v1.0-hybrid
gene10820-v1.0-hybrid gene10827-v1.0-hybrid gene10849-v1.0-hybrid gene10853-v1.0-hybrid gene10870-v1.0-hybrid gene10890-v1.0-hybrid gene10893-v1.0-hybrid gene10962-v1.0-hybrid gene11030-v1.0-hybrid gene11045-v1.0-hybrid gene11055-v1.0-hybrid gene11086-v1.0-hybrid gene11095-v1.0-hybrid gene11119-v1.0-hybrid gene11157-v1.0-hybrid gene11158-v1.0-hybrid gene11193-v1.0-hybrid gene11222-v1.0-hybrid gene11256-v1.0-hybrid gene11266-v1.0-hybrid gene11286-v1.0-hybrid gene11298-v1.0-hybrid gene11313-v1.0-hybrid gene11326-v1.0-hybrid gene11335-v1.0-hybrid
gene11383-v1.0-hybrid gene11401-v1.0-hybrid gene11409-v1.0-hybrid gene11410-v1.0-hybrid gene11505-v1.0-hybrid gene11555-v1.0-hybrid gene11557-v1.0-hybrid gene11572-v1.0-hybrid gene11610-v1.0-hybrid gene11625-v1.0-hybrid gene11626-v1.0-hybrid gene11631-v1.0-hybrid gene11632-v1.0-hybrid gene11649-v1.0-hybrid gene11705-v1.0-hybrid gene11706-v1.0-hybrid gene11777-v1.0-hybrid gene11791-v1.0-hybrid gene11792-v1.0-hybrid gene11858-v1.0-hybrid gene11892-v1.0-hybrid gene11908-v1.0-hybrid gene11942-v1.0-hybrid gene11976-v1.0-hybrid gene11992-v1.0-hybrid
gene11996-v1.0-hybrid gene12058-v1.0-hybrid gene12072-v1.0-hybrid gene12103-v1.0-hybrid gene12224-v1.0-hybrid gene12269-v1.0-hybrid gene12308-v1.0-hybrid gene12316-v1.0-hybrid gene12352-v1.0-hybrid gene12359-v1.0-hybrid gene12360-v1.0-hybrid gene12400-v1.0-hybrid gene12404-v1.0-hybrid gene12464-v1.0-hybrid gene12500-v1.0-hybrid gene12518-v1.0-hybrid gene12528-v1.0-hybrid gene12590-v1.0-hybrid gene12593-v1.0-hybrid gene12619-v1.0-hybrid gene12685-v1.0-hybrid gene12688-v1.0-hybrid gene12689-v1.0-hybrid gene12793-v1.0-hybrid gene12897-v1.0-hybrid
gene13057-v1.0-hybrid gene13078-v1.0-hybrid gene13080-v1.0-hybrid gene13166-v1.0-hybrid gene13176-v1.0-hybrid gene13177-v1.0-hybrid gene13195-v1.0-hybrid gene13199-v1.0-hybrid gene13211-v1.0-hybrid gene13299-v1.0-hybrid gene13348-v1.0-hybrid gene13456-v1.0-hybrid gene13486-v1.0-hybrid gene13489-v1.0-hybrid gene13513-v1.0-hybrid gene13517-v1.0-hybrid gene13611-v1.0-hybrid gene13643-v1.0-hybrid gene13669-v1.0-hybrid gene13722-v1.0-hybrid gene13791-v1.0-hybrid gene13830-v1.0-hybrid gene13839-v1.0-hybrid gene13890-v1.0-hybrid gene13904-v1.0-hybrid
gene13930-v1.0-hybrid gene13973-v1.0-hybrid gene14035-v1.0-hybrid gene14081-v1.0-hybrid gene14101-v1.0-hybrid gene14157-v1.0-hybrid gene14158-v1.0-hybrid gene14195-v1.0-hybrid gene14239-v1.0-hybrid gene14244-v1.0-hybrid gene14342-v1.0-hybrid gene14483-v1.0-hybrid gene14513-v1.0-hybrid gene14520-v1.0-hybrid gene14564-v1.0-hybrid gene14630-v1.0-hybrid gene14643-v1.0-hybrid gene14644-v1.0-hybrid gene14652-v1.0-hybrid gene14668-v1.0-hybrid gene14669-v1.0-hybrid gene14683-v1.0-hybrid gene14684-v1.0-hybrid gene14691-v1.0-hybrid gene14707-v1.0-hybrid
gene14726-v1.0-hybrid gene14770-v1.0-hybrid gene14771-v1.0-hybrid gene14780-v1.0-hybrid gene14806-v1.0-hybrid gene14901-v1.0-hybrid gene14924-v1.0-hybrid gene14929-v1.0-hybrid gene14930-v1.0-hybrid gene14983-v1.0-hybrid gene14994-v1.0-hybrid gene15021-v1.0-hybrid gene15035-v1.0-hybrid gene15124-v1.0-hybrid gene15131-v1.0-hybrid gene15142-v1.0-hybrid gene15167-v1.0-hybrid gene15173-v1.0-hybrid gene15198-v1.0-hybrid gene15221-v1.0-hybrid gene15232-v1.0-hybrid gene15240-v1.0-hybrid gene15268-v1.0-hybrid gene15309-v1.0-hybrid gene15315-v1.0-hybrid
gene15409-v1.0-hybrid gene15410-v1.0-hybrid gene15427-v1.0-hybrid gene15485-v1.0-hybrid gene15487-v1.0-hybrid gene15490-v1.0-hybrid gene15647-v1.0-hybrid gene15731-v1.0-hybrid gene15735-v1.0-hybrid gene15784-v1.0-hybrid gene15883-v1.0-hybrid gene15984-v1.0-hybrid gene15992-v1.0-hybrid gene15993-v1.0-hybrid gene15995-v1.0-hybrid gene16157-v1.0-hybrid gene16168-v1.0-hybrid gene16208-v1.0-hybrid gene16243-v1.0-hybrid gene16280-v1.0-hybrid gene16320-v1.0-hybrid gene16483-v1.0-hybrid gene16494-v1.0-hybrid gene16517-v1.0-hybrid gene16525-v1.0-hybrid
gene16526-v1.0-hybrid gene16695-v1.0-hybrid gene16771-v1.0-hybrid gene16780-v1.0-hybrid gene16789-v1.0-hybrid gene16811-v1.0-hybrid gene16821-v1.0-hybrid gene16932-v1.0-hybrid gene16968-v1.0-hybrid gene17018-v1.0-hybrid gene17065-v1.0-hybrid gene17076-v1.0-hybrid gene17114-v1.0-hybrid gene17177-v1.0-hybrid gene17250-v1.0-hybrid gene17277-v1.0-hybrid gene17278-v1.0-hybrid gene17501-v1.0-hybrid gene17506-v1.0-hybrid gene17533-v1.0-hybrid gene17569-v1.0-hybrid gene17613-v1.0-hybrid gene17677-v1.0-hybrid gene17764-v1.0-hybrid gene17787-v1.0-hybrid
gene17835-v1.0-hybrid gene17838-v1.0-hybrid gene17879-v1.0-hybrid gene17975-v1.0-hybrid gene18049-v1.0-hybrid gene18080-v1.0-hybrid gene18083-v1.0-hybrid gene18102-v1.0-hybrid gene18107-v1.0-hybrid gene18136-v1.0-hybrid gene18176-v1.0-hybrid gene18180-v1.0-hybrid gene18214-v1.0-hybrid gene18231-v1.0-hybrid gene18259-v1.0-hybrid gene18343-v1.0-hybrid gene18381-v1.0-hybrid gene18387-v1.0-hybrid gene18425-v1.0-hybrid gene18431-v1.0-hybrid gene18435-v1.0-hybrid gene18443-v1.0-hybrid gene18538-v1.0-hybrid gene18637-v1.0-hybrid gene18641-v1.0-hybrid
gene18681-v1.0-hybrid gene18714-v1.0-hybrid gene18778-v1.0-hybrid gene18809-v1.0-hybrid gene18861-v1.0-hybrid gene18979-v1.0-hybrid gene19000-v1.0-hybrid gene19001-v1.0-hybrid gene19005-v1.0-hybrid gene19129-v1.0-hybrid gene19157-v1.0-hybrid gene19158-v1.0-hybrid gene19226-v1.0-hybrid gene19254-v1.0-hybrid gene19297-v1.0-hybrid gene19376-v1.0-hybrid gene19444-v1.0-hybrid gene19447-v1.0-hybrid gene19486-v1.0-hybrid gene19490-v1.0-hybrid gene19510-v1.0-hybrid gene19561-v1.0-hybrid gene19573-v1.0-hybrid gene19580-v1.0-hybrid gene19583-v1.0-hybrid
gene19584-v1.0-hybrid gene19585-v1.0-hybrid gene19588-v1.0-hybrid gene19635-v1.0-hybrid gene19638-v1.0-hybrid gene19706-v1.0-hybrid gene19763-v1.0-hybrid gene19784-v1.0-hybrid gene19811-v1.0-hybrid gene19843-v1.0-hybrid gene19865-v1.0-hybrid gene19891-v1.0-hybrid gene19893-v1.0-hybrid gene19922-v1.0-hybrid gene19994-v1.0-hybrid gene20036-v1.0-hybrid gene20075-v1.0-hybrid gene20085-v1.0-hybrid gene20154-v1.0-hybrid gene20217-v1.0-hybrid gene20230-v1.0-hybrid gene20251-v1.0-hybrid gene20259-v1.0-hybrid gene20329-v1.0-hybrid gene20366-v1.0-hybrid
gene20437-v1.0-hybrid gene20534-v1.0-hybrid gene20600-v1.0-hybrid gene20651-v1.0-hybrid gene20730-v1.0-hybrid gene20736-v1.0-hybrid gene20743-v1.0-hybrid gene20799-v1.0-hybrid gene20804-v1.0-hybrid gene20860-v1.0-hybrid gene20864-v1.0-hybrid gene20901-v1.0-hybrid gene20918-v1.0-hybrid gene20921-v1.0-hybrid gene20926-v1.0-hybrid gene20965-v1.0-hybrid gene20983-v1.0-hybrid gene20990-v1.0-hybrid gene21007-v1.0-hybrid gene21064-v1.0-hybrid gene21169-v1.0-hybrid gene21194-v1.0-hybrid gene21195-v1.0-hybrid gene21247-v1.0-hybrid gene21284-v1.0-hybrid
gene21285-v1.0-hybrid gene21292-v1.0-hybrid gene21367-v1.0-hybrid gene21395-v1.0-hybrid gene21430-v1.0-hybrid gene21450-v1.0-hybrid gene21521-v1.0-hybrid gene21532-v1.0-hybrid gene21590-v1.0-hybrid gene21620-v1.0-hybrid gene21627-v1.0-hybrid gene21644-v1.0-hybrid gene21687-v1.0-hybrid gene21763-v1.0-hybrid gene21769-v1.0-hybrid gene21770-v1.0-hybrid gene21782-v1.0-hybrid gene21882-v1.0-hybrid gene21963-v1.0-hybrid gene22075-v1.0-hybrid gene22202-v1.0-hybrid gene22205-v1.0-hybrid gene22384-v1.0-hybrid gene22408-v1.0-hybrid gene22410-v1.0-hybrid
gene22479-v1.0-hybrid gene22500-v1.0-hybrid gene22529-v1.0-hybrid gene22621-v1.0-hybrid gene22660-v1.0-hybrid gene22717-v1.0-hybrid gene22749-v1.0-hybrid gene22767-v1.0-hybrid gene22809-v1.0-hybrid gene22814-v1.0-hybrid gene22903-v1.0-hybrid gene23087-v1.0-hybrid gene23111-v1.0-hybrid gene23174-v1.0-hybrid gene23197-v1.0-hybrid gene23252-v1.0-hybrid gene23253-v1.0-hybrid gene23277-v1.0-hybrid gene23431-v1.0-hybrid gene23468-v1.0-hybrid gene23498-v1.0-hybrid gene23515-v1.0-hybrid gene23516-v1.0-hybrid gene23550-v1.0-hybrid gene23582-v1.0-hybrid
gene23660-v1.0-hybrid gene23712-v1.0-hybrid gene23717-v1.0-hybrid gene23728-v1.0-hybrid gene23733-v1.0-hybrid gene23753-v1.0-hybrid gene23827-v1.0-hybrid gene23852-v1.0-hybrid gene23859-v1.0-hybrid gene23863-v1.0-hybrid gene23878-v1.0-hybrid gene23898-v1.0-hybrid gene23903-v1.0-hybrid gene23961-v1.0-hybrid gene23975-v1.0-hybrid gene23980-v1.0-hybrid gene24010-v1.0-hybrid gene24024-v1.0-hybrid gene24032-v1.0-hybrid gene24054-v1.0-hybrid gene24095-v1.0-hybrid gene24096-v1.0-hybrid gene24174-v1.0-hybrid gene24272-v1.0-hybrid gene24324-v1.0-hybrid
gene24362-v1.0-hybrid gene24365-v1.0-hybrid gene24369-v1.0-hybrid gene24370-v1.0-hybrid gene24407-v1.0-hybrid gene24425-v1.0-hybrid gene24496-v1.0-hybrid gene24545-v1.0-hybrid gene24546-v1.0-hybrid gene24619-v1.0-hybrid gene24620-v1.0-hybrid gene24679-v1.0-hybrid gene24689-v1.0-hybrid gene24732-v1.0-hybrid gene24744-v1.0-hybrid gene24794-v1.0-hybrid gene24847-v1.0-hybrid gene24872-v1.0-hybrid gene24882-v1.0-hybrid gene25040-v1.0-hybrid gene25056-v1.0-hybrid gene25099-v1.0-hybrid gene25116-v1.0-hybrid gene25139-v1.0-hybrid gene25161-v1.0-hybrid
gene25178-v1.0-hybrid gene25271-v1.0-hybrid gene25272-v1.0-hybrid gene25327-v1.0-hybrid gene25547-v1.0-hybrid gene25579-v1.0-hybrid gene25595-v1.0-hybrid gene25596-v1.0-hybrid gene25598-v1.0-hybrid gene25666-v1.0-hybrid gene25718-v1.0-hybrid gene25729-v1.0-hybrid gene25785-v1.0-hybrid gene25786-v1.0-hybrid gene25796-v1.0-hybrid gene25797-v1.0-hybrid gene25917-v1.0-hybrid gene25939-v1.0-hybrid gene25969-v1.0-hybrid gene25985-v1.0-hybrid gene26062-v1.0-hybrid gene26074-v1.0-hybrid gene26124-v1.0-hybrid gene26130-v1.0-hybrid gene26136-v1.0-hybrid
gene26175-v1.0-hybrid gene26176-v1.0-hybrid gene26198-v1.0-hybrid gene26218-v1.0-hybrid gene26241-v1.0-hybrid gene26245-v1.0-hybrid gene26279-v1.0-hybrid gene26285-v1.0-hybrid gene26325-v1.0-hybrid gene26333-v1.0-hybrid gene26359-v1.0-hybrid gene26422-v1.0-hybrid gene26423-v1.0-hybrid gene26478-v1.0-hybrid gene26495-v1.0-hybrid gene26538-v1.0-hybrid gene26561-v1.0-hybrid gene26638-v1.0-hybrid gene26647-v1.0-hybrid gene26665-v1.0-hybrid gene26703-v1.0-hybrid gene26733-v1.0-hybrid gene26808-v1.0-hybrid gene26842-v1.0-hybrid gene26854-v1.0-hybrid
gene26861-v1.0-hybrid gene26891-v1.0-hybrid gene26913-v1.0-hybrid gene26935-v1.0-hybrid gene26950-v1.0-hybrid gene26955-v1.0-hybrid gene26956-v1.0-hybrid gene27000-v1.0-hybrid gene27030-v1.0-hybrid gene27060-v1.0-hybrid gene27202-v1.0-hybrid gene27206-v1.0-hybrid gene27209-v1.0-hybrid gene27269-v1.0-hybrid gene27315-v1.0-hybrid gene27462-v1.0-hybrid gene27599-v1.0-hybrid gene27630-v1.0-hybrid gene27711-v1.0-hybrid gene27712-v1.0-hybrid gene27717-v1.0-hybrid gene27737-v1.0-hybrid gene27750-v1.0-hybrid gene27762-v1.0-hybrid gene27794-v1.0-hybrid
gene27795-v1.0-hybrid gene27858-v1.0-hybrid gene28087-v1.0-hybrid gene28150-v1.0-hybrid gene28151-v1.0-hybrid gene28180-v1.0-hybrid gene28188-v1.0-hybrid gene28189-v1.0-hybrid gene28216-v1.0-hybrid gene28268-v1.0-hybrid gene28330-v1.0-hybrid gene28333-v1.0-hybrid gene28394-v1.0-hybrid gene28415-v1.0-hybrid gene28472-v1.0-hybrid gene28494-v1.0-hybrid gene28516-v1.0-hybrid gene28547-v1.0-hybrid gene28552-v1.0-hybrid gene28589-v1.0-hybrid gene28594-v1.0-hybrid gene28662-v1.0-hybrid gene28672-v1.0-hybrid gene28739-v1.0-hybrid gene28762-v1.0-hybrid
gene28838-v1.0-hybrid gene28870-v1.0-hybrid gene28947-v1.0-hybrid gene28948-v1.0-hybrid gene28949-v1.0-hybrid gene28954-v1.0-hybrid gene28997-v1.0-hybrid gene29062-v1.0-hybrid gene29150-v1.0-hybrid gene29176-v1.0-hybrid gene29177-v1.0-hybrid gene29218-v1.0-hybrid gene29283-v1.0-hybrid gene29309-v1.0-hybrid gene29310-v1.0-hybrid gene29333-v1.0-hybrid gene29371-v1.0-hybrid gene29404-v1.0-hybrid gene29433-v1.0-hybrid gene29438-v1.0-hybrid gene29439-v1.0-hybrid gene29451-v1.0-hybrid gene29460-v1.0-hybrid gene29494-v1.0-hybrid gene29569-v1.0-hybrid
gene29584-v1.0-hybrid gene29684-v1.0-hybrid gene29693-v1.0-hybrid gene29701-v1.0-hybrid gene29702-v1.0-hybrid gene29711-v1.0-hybrid gene29721-v1.0-hybrid gene29729-v1.0-hybrid gene29739-v1.0-hybrid gene29743-v1.0-hybrid gene29752-v1.0-hybrid gene29811-v1.0-hybrid gene29819-v1.0-hybrid gene29997-v1.0-hybrid gene30101-v1.0-hybrid gene30179-v1.0-hybrid gene30261-v1.0-hybrid gene30273-v1.0-hybrid gene30285-v1.0-hybrid gene30303-v1.0-hybrid gene30304-v1.0-hybrid gene30305-v1.0-hybrid gene30382-v1.0-hybrid gene30385-v1.0-hybrid gene30406-v1.0-hybrid
gene30453-v1.0-hybrid gene30456-v1.0-hybrid gene30489-v1.0-hybrid gene30504-v1.0-hybrid gene30535-v1.0-hybrid gene30601-v1.0-hybrid gene30625-v1.0-hybrid gene30665-v1.0-hybrid gene30703-v1.0-hybrid gene30727-v1.0-hybrid gene30765-v1.0-hybrid gene30796-v1.0-hybrid gene30803-v1.0-hybrid gene30810-v1.0-hybrid gene30834-v1.0-hybrid gene30850-v1.0-hybrid gene30860-v1.0-hybrid gene30893-v1.0-hybrid gene30914-v1.0-hybrid gene30915-v1.0-hybrid gene30960-v1.0-hybrid gene30981-v1.0-hybrid gene31013-v1.0-hybrid gene31087-v1.0-hybrid gene31111-v1.0-hybrid
gene31180-v1.0-hybrid gene31192-v1.0-hybrid gene31205-v1.0-hybrid gene31270-v1.0-hybrid gene31297-v1.0-hybrid gene31399-v1.0-hybrid gene31427-v1.0-hybrid gene31428-v1.0-hybrid gene31491-v1.0-hybrid gene31498-v1.0-hybrid gene31556-v1.0-hybrid gene31579-v1.0-hybrid gene31643-v1.0-hybrid gene31663-v1.0-hybrid gene31679-v1.0-hybrid gene31823-v1.0-hybrid gene31825-v1.0-hybrid gene31845-v1.0-hybrid gene31900-v1.0-hybrid gene31987-v1.0-hybrid gene32089-v1.0-hybrid gene32190-v1.0-hybrid gene32300-v1.0-hybrid gene32302-v1.0-hybrid gene32303-v1.0-hybrid
gene32315-v1.0-hybrid gene32318-v1.0-hybrid gene32324-v1.0-hybrid gene32406-v1.0-hybrid gene32409-v1.0-hybrid gene32527-v1.0-hybrid gene32597-v1.0-hybrid gene32599-v1.0-hybrid gene32648-v1.0-hybrid gene32657-v1.0-hybrid gene32677-v1.0-hybrid gene33878-v1.0-hybrid gene33888-v1.0-hybrid gene34099-v1.0-hybrid gene34117-v1.0-hybrid gene34140-v1.0-hybrid gene34169-v1.0-hybrid gene34377-v1.0-hybrid gene34391-v1.0-hybrid gene34429-v1.0-hybrid gene34580-v1.0-hybrid gene34695-v1.0-hybrid gene34745-v1.0-hybrid gene34972-v1.0-hybrid gene35016-v1.0-hybrid
